One subsystem of AGORA2 Eggerthella lenta C592, a genome-scale metabolic model of Eggerthella lenta C592, version 2.01: 11 reactions and 22 genes.

1. acyl-carrier protein synthase, EC 2.7.8.7
   apoprotein + Coenzyme A -> acyl carrier protein + proton + adenosine 3,5-bismonophosphate(4-)  (cytosol)
   Genes: (Eggerthella_lenta_C592.CDS.1059 or Eggerthella_lenta_C592.CDS.1059_CDS) or (Eggerthella_lenta_C592.CDS.1874_CDS or Eggerthella_lenta_C592.CDS.1874)

2. 2 dehydropantoate formaldehyde lyase 3 methyl 2 oxobutanoate forming
   2-Dehydropantoate <-> 3-methyl-2-oxobutanoate + formaldehyde  (cytosol)
   Genes: Eggerthella_lenta_C592.CDS.994_CDS or Eggerthella_lenta_C592.CDS.994

3. 3-methyl-2-oxobutanoate hydroxymethyltransferase, EC 2.1.2.11
   3-methyl-2-oxobutanoate + Water + 5,10-Methylenetetrahydrofolate -> 2-Dehydropantoate + 5,6,7,8-Tetrahydrofolate  (cytosol)
   Genes: (Eggerthella_lenta_C592.CDS.828 or Eggerthella_lenta_C592.CDS.828_CDS) or (Eggerthella_lenta_C592.CDS.994 or Eggerthella_lenta_C592.CDS.994_CDS)

4. 2 dehydropantoate 2 reductase, EC 1.1.1.169
   2-Dehydropantoate + proton + Nicotinamide adenine dinucleotide phosphate - reduced <-> Nicotinamide adenine dinucleotide phosphate + (R)-Pantoate  (cytosol)
   Genes: Eggerthella_lenta_C592.CDS.1419 or Eggerthella_lenta_C592.CDS.1419_CDS

5. pantothenate synthase, EC 6.3.2.1
   beta-alanine + ATP + (R)-Pantoate -> AMP + proton + (R)-Pantothenate + Diphosphate  (cytosol)
   Genes: Eggerthella_lenta_C592.CDS.827 or Eggerthella_lenta_C592.CDS.827_CDS

6. Pantothenate Kinase, EC 2.7.1.33
   ATP + (R)-Pantothenate -> D-4-Phosphopantothenate + ADP + proton  (cytosol)
   Genes: Eggerthella_lenta_C592.CDS.425_CDS or Eggerthella_lenta_C592.CDS.1544 or Eggerthella_lenta_C592.CDS.1544_CDS or Eggerthella_lenta_C592.CDS.425

7. Phosphopantothenate-Cysteine Ligase, EC 6.3.2.-, 6.3.2.5
   D-4-Phosphopantothenate + ATP + L-cysteine -> N-((R)-4-Phosphopantothenoyl)-L-cysteine + AMP + proton + Diphosphate  (cytosol)
   Genes: Eggerthella_lenta_C592.CDS.1728_CDS or Eggerthella_lenta_C592.CDS.1728

8. Phosphopantothenoylcysteine Decarboxylase, EC 4.1.1.36
   N-((R)-4-Phosphopantothenoyl)-L-cysteine + proton -> Carbon dioxide + Pantetheine 4-phosphate  (cytosol)
   Genes: (Eggerthella_lenta_C592.CDS.1728_CDS or Eggerthella_lenta_C592.CDS.1728) and (Eggerthella_lenta_C592.CDS.1728 or Eggerthella_lenta_C592.CDS.1728_CDS)

9. Phosphopantetheine Adenylyltransferase (Ec 2.7.7.3)
   ATP + proton + Pantetheine 4-phosphate -> Dephospho-CoA + Diphosphate  (cytosol)
   Genes: Eggerthella_lenta_C592.CDS.1907_CDS or Eggerthella_lenta_C592.CDS.1907

10. Dephospho Coenzyme A Kinase, EC 2.7.1.24
   ATP + Dephospho-CoA -> ADP + Coenzyme A + proton  (cytosol)
   Genes: Eggerthella_lenta_C592.CDS.781_CDS or Eggerthella_lenta_C592.CDS.781

11. (R)-4-Phosphopantothenate:L-Cysteine Ligase Ec:6.3.2.5
   D-4-Phosphopantothenate + CTP + L-cysteine -> N-((R)-4-Phosphopantothenoyl)-L-cysteine + CMP + proton + Diphosphate  (cytosol)
   Genes: Eggerthella_lenta_C592.CDS.1728_CDS or Eggerthella_lenta_C592.CDS.1728

Subsystem: CoA synthesis